Organism: Candidatus Hydrogenisulfobacillus filiaventi, genome GCA_902809825.1 (Clostridia); 5 of 7 orthologous groups of one pathway present.

- NrdD, Anaerobic ribonucleoside-triphosphate reductase (COG1328; EC 1.1.98.6): R50_0180 (CAB1127686.1, 607 aa), R50_2051 (CAB1129548.1, 597 aa)
  a ribonucleoside 5'-triphosphate + formate + H(+) = a 2'-deoxyribonucleoside 5'-triphosphate + CO2 + H2O
- Dcd, dCTP deaminase (COG0717; EC 3.5.4.13): R50_0489 (CAB1127995.1, 205 aa)
  dCTP + H2O + H(+) = dUTP + NH4(+)
- Dut, dUTP pyrophosphatase (dUTPase) (COG0756; EC 3.6.1.23): R50_0577 (CAB1128083.1, 153 aa)
  dUTP + H2O = dUMP + diphosphate + H(+)
- ThyX, Thymidylate synthase, FAD-dependent (COG1351; EC 2.1.1.148): R50_1540 (CAB1129041.1, 237 aa)
  dUMP + (6R)-5,10-methylene-5,6,7,8-tetrahydrofolate + NADPH + H(+) = dTMP + (6S)-5,6,7,8-tetrahydrofolate + NADP(+)
- Tmk, Thymidylate kinase (COG0125; EC 2.7.4.9): R50_2645 (CAB1130137.1, 213 aa)
  dTMP + ATP = dTDP + ADP
Not found in this genome: Dut2 (COG4508), ThyA (COG0207)

Pathway or system: Thymidylate biosynthesis.
